One subsystem of EMBL GEMs Ruegeria atlantica CECT 4292, a genome-scale metabolic model of Ruegeria atlantica CECT 4292: 6 reactions and 3 genes.
The model file names no subsystems; reactions are grouped by the subsystem or pathway that their identifiers have in BiGG, VMH, KEGG or MetaCyc, so a group may be only a fragment of its pathway.

- Acetyl-CoA + Decanoyl CoA ⇌ 3-Oxododecanoyl-CoA + CoA in the cytosol. Acetyl CoA C acyltransferase  decanoyl CoA (EC 2.3.1.16), no gene assigned.
- Acetyl-CoA + Dodecanoyl CoA n C120CoA ⇌ 3-Oxotetradecanoyl-CoA + CoA in the cytosol. Acetyl CoA C acyltransferase  dodecanoyl CoA, no gene assigned.
- O2 + 2 2-Methylbutanoyl-CoA → 2 H2O + 2 Trans-2-Methylbut-2-enoyl-CoA in the cytosol. Acyl CoA dehydrogenase  2 methylbutnoyl CoA (EC 1.3.99.2), encoded by RUA4292_RS12345.
- NAD+ + Decanoyl CoA ⇌ Trans-Dec-2-enoyl-CoA + H+ + NADH in the cytosol. Acyl CoA dehydrogenase  decanoyl CoA (EC 1.1.1, 1.3.99.3), encoded by RUA4292_RS12345.
- NAD+ + Dodecanoyl CoA n C120CoA ⇌ H+ + NADH + Trans Dodec 2 enoyl CoA in the cytosol. Acyl CoA dehydrogenase  dodecanoyl CoA, encoded by RUA4292_RS12345.
- Acetyl-CoA + 17 H+ + 6 Malonyl-CoA + 12 NADPH → 6 CO2 + 7 CoA + 5 H2O + 12 NADP+ + Tetradecanoate (n-C14:0) in the cytosol. B-ketoacyl synthetase (n-C14:0) (EC 2.3.1.41), encoded by RUA4292_RS10685 and RUA4292_RS13140.

Genes: RUA4292_RS12345, RUA4292_RS10685, RUA4292_RS13140

Subsystem: Lipids